# PILRB
Organism: Homo sapiens
Evidence: text mining, prediction, high-throughput screens or automatic expansion of pathway diagrams; not curated as such by hand
Identifier: Q9UKJ0
Protein name: Paired immunoglobulin-like type 2 receptor beta

Text-mined or predicted regulation:
- Transcription factors without a cited paper, each regulates transcription of PILRB: CTCF, EGR1, ETS1, FOS, FOXA1, FOXP1, GATA3, STAT1, TFAP2C [PAZAR, DoRothEA confidence D]; NFYA, NFYB [ENCODE-proximal]